# Mitogen-activated protein kinase kinase kinase 1 (Aurora kinase A, AURKA, UniProt Q2TA06)

Organism: Bos taurus
EC: 2.7.11.1

## Reactions catalysed
Dual specificity mitogen-activated protein kinase kinase 7 => Dual specificity mitogen-activated protein kinase kinase 7 + Phosphate

## Reactions it takes part in
Mitogen-activated protein kinase kinase kinase 1 => Mitogen-activated protein kinase kinase kinase 1 + Phosphate; catalysed by Mitogen-activated protein kinase kinase kinase 4, Cell division control protein 42 homolog with GTP

## Regulation
Mitogen-activated protein kinase kinase kinase 1 activates (+) I-kappa-B kinase (IKK) complex
Cell division control protein 42 homolog activates (+) Mitogen-activated protein kinase kinase kinase 1
Mitogen-activated protein kinase kinase kinase 1 activates (+) [Phosphate:Dual specificity mitogen-activated protein kinase kinase 7]
Evolutionarily conserved signaling intermediate in Toll pathway activates (+) Mitogen-activated protein kinase kinase kinase 1
Mitogen-activated protein kinase kinase kinase 1 activates (+) Dual specificity mitogen-activated protein kinase kinase 4 + Phosphate
[Tumor necrosis factor receptor superfamily member 5:TNF receptor-associated factor 3:TNF receptor-associated factor 6] activates (+) [Mitogen-activated protein kinase kinase kinase 14:Mitogen-activated protein kinase kinase kinase 1]
[Mitogen-activated protein kinase kinase kinase 14:Mitogen-activated protein kinase kinase kinase 1] activates (+) [Dual specificity phosphatase 1:Inhibitor of nuclear factor kappa-B kinase subunit alpha:Elongator complex protein 1:Inhibitor of nuclear factor kappa-B kinase subunit beta:Inhibitor of nuclear factor kappa-B kinase]

## Function
Mitotic serine/threonine kinases that contributes to the regulation of cell cycle progression. Associates with the centrosome and the spindle microtubules during mitosis and plays a critical role in various mitotic events including the establishment of mitotic spindle, centrosome duplication, centrosome separation as well as maturation, chromosomal alignment, spindle assembly checkpoint, and cytokinesis. Required for initial activation of CDK1 at centrosomes. Phosphorylates numerous target proteins, including ARHGEF2, BORA, BRCA1, CDC25B, DLGP5, HDAC6, KIF2A, LATS2, NDEL1, PARD3, PPP1R2, PLK1, RASSF1, TACC3, p53/TP53 and TPX2. Regulates KIF2A tubulin depolymerase activity. Required for normal axon formation. Plays a role in microtubule remodeling during neurite extension. Important for microtubule formation and/or stabilization. Also acts as a key regulatory component of the p53/TP53 pathway, and particularly the checkpoint-response pathways critical for oncogenic transformation of cells, by phosphorylating and stabilizing p53/TP53. Phosphorylates its own inhibitors, the protein phosphatase type 1 (PP1) isoforms, to inhibit their activity (By similarity). Necessary for proper cilia disassembly prior to mitosis (By similarity). Interacts with SIRT2 (By similarity).